Pentose and glucuronate interconversion in Lentibacillus persicus

Class: Carbohydrate metabolism. Proteins placed by automatic annotation (unreviewed entries).

Member: mannonate dehydratase (EC 4.2.1.8). Genes: uxuA (SAMN05216238_11043, A0A1I1YPP3)
  D-mannonate = 2-dehydro-3-deoxy-D-gluconate + H2O [RHEA:20097]
